Non-phosphorylated Entner-Doudoroff pathway in Alkalihalophilus pseudofirmus OF4

Genome GCF_000005825.2 (Bacilli); 4 of 11 orthologous groups present.

- Gdh, Glucose 1-dehydrogenase (COG1063; EC 1.1.1.47): BPOF4_RS13520 (WP_041822487.1, 413 aa), BPOF4_RS15355 (WP_012960112.1, 375 aa), BPOF4_RS16590 (WP_012960374.1, 377 aa)
- GntF, Gluconate kinase (COG1070; EC 2.7.1.12): BPOF4_RS12670 (WP_012959586.1, 508 aa)
- Gad, Gluconate dehydratase (COG4948; EC 4.2.1.39): BPOF4_RS04235 (WP_012957831.1, 355 aa), BPOF4_RS04430 (WP_012957872.1, 370 aa), BPOF4_RS21115 (WP_012957918.1, 373 aa)
- GarK, Glycerate 2-kinase (COG1929; EC 2.7.1.165): BPOF4_RS01545 (WP_012957289.1, 379 aa)
Not found in this genome: Gld (COG2303), Gnl (COG3386), GntK (COG3265), CutA (COG1529), CutB (COG1319), CutC (COG2080), GckA (COG2379)
